7,8-dihydroneopterin triphosphate biosynthesis in Bathycoccus prasinos

Class: Cofactor biosynthesis. Proteins placed by automatic annotation (unreviewed entries).

Other members. Genes: Bathy03g00180 (K8EC94)
